Organism: Adhaeribacter swui. Proteins placed by automatic annotation (unreviewed entries).

Other members. Genes: HUW51_08065 (A0A7G7G6A2), HUW51_14720 (A0A7G7G9T0)

Pathway: staphyloxanthin biosynthesis (carotenoid biosynthesis) in Adhaeribacter swui.
